Organism: Xenopus tropicalis

Inferred computationally, by protein orthology, from the curated human pathway; names of forms and residue numbers follow that pathway's proteins.

Steps, following the curated links (steps without a link are placed after those that make their inputs):

Step 1: The IFT-A complex recruits TULP3
Equation: TULP3 + IFT-A complex -> IFT-A complex:TULP3
Takes place in: cilium
Where:
  IFT-A complex = complex of IFT-A core, IFT-A peripheral complex
  IFT-A core = complex of WDR19, IFT122, IFT140
  IFT-A peripheral complex = complex of TTC21B, Ghost homologue of WDR35
  IFT-A complex:TULP3 = complex of TULP3, IFT-A complex
PMID: 20889716, 23332756, 24845016, 24917297, 21209331, 24863049, 11375483
Next: step 2

Step 2: TULP3 is required for GPR161 localization in the cilium
Equation: IFT-A complex:TULP3 [cilium] + GPR161 [ciliary membrane] -> GPR161:IFT-A:TULP3 [cilium]
Where:
  GPR161:IFT-A:TULP3 = complex of IFT-A complex:TULP3, GPR161
PMID: 20889716, 23332756, 24845016, 19223390, 19286674
Next: step 3

Step 3: GPR161 promotes cAMP production in a G alpha(s)-dependent manner
Equation: ATP -> cAMP + PPi
Takes place in: cytosol
Enzyme or catalyst: adenylate cyclases:Mg2+ [plasma membrane], adenylate cyclase activity (EC 4.6.1.1)
Activated by: GPR161:IFT-A:TULP3 [cilium]
Where:
  cAMP = 3',5'-cyclic AMP(1-)
  adenylate cyclases:Mg2+ = complex of 2 Mg2+, adenylate cyclases
  adenylate cyclases = any of ADCY1, ADCY3 (dnajc27), ADCY4, ADCY5, ADCY6, ADCY7, ADCY8
PMID: 23332756, 24845016, 23209152
Next: step 4

Step 4: cAMP dissociates PKA, promoting GLI processing
Equation: 4 cAMP [cytosol] + PKA tetramer [ciliary base] -> 2 PRKACA [ciliary base] + 2 PKA regulatory subunits:cAMP [ciliary base]
Where:
  PKA tetramer = complex of 2 PRKACA, 2 PKA regulatory subunits
  PKA regulatory subunits = any of prkar1a, prkar1b, PRKAR2A, prkar2b
  PKA regulatory subunits:cAMP = complex of 2 cAMP, PKA regulatory subunits
PMID: 20889716, 23332756, 24845016, 23209152
Leads on, in another pathway, to: PKA phosphorylates GLI3

Step 5: GLI proteins bind SUFU
Equation: SUFU + GLI1,2,3 -> GLI:SUFU
Takes place in: cytosol
Where:
  GLI1,2,3 = any of GLI1, GLI2, GLI3
  GLI:SUFU = complex of SUFU, GLI1,2,3
PMID: 19371734, 10433824, 11960000, 14611647, 19622347, 16155214, 20956384, 10564661, 24854174, 9601642, 12426310, 12068298, 20360384, 16061793, 16459298, 19533801, 19684112

Step 6: The intraflagellar transport A (IFT-A) complex is required for the transit of GLI:SUFU complexes to the ciliary base
Equation: GLI:SUFU [ciliary tip] -> GLI:SUFU [ciliary base]
Activated by: ciliary basal body regulators of Hh [cytosol] | PCP regulators of Hh [cytosol] | retrograde IFT regulators of Hh [cilium]
Where:
  ciliary basal body regulators of Hh = any of RPGRIP1L, MKS1, OFD1
  PCP regulators of Hh = any of FUZ, INTU
  retrograde IFT regulators of Hh = any of IFT122, TTC21B
PMID: 20154143, 19000668, 16254602, 14603322, 20067783, 20395968, 16229832, 21209331, 19776033, 24952464, 20956384, 17553904, 16493421, 19767740, 18327258, 16311594, 19877275, 19666503, 19996169, 17027958, 16061793, 15930098
Leads on, in another pathway, to: PKA phosphorylates GLI3

Step 7: The intraflagellar transport B (IFT-B) complex is required for the transit of GLI:SUFU complexes to the ciliary tip
Equation: GLI:SUFU [cytosol] -> GLI:SUFU [ciliary tip]
Activated by: ciliary basal body regulators of Hh [cytosol] | PCP regulators of Hh [cytosol] | anterograde IFT regulators of Hh [cilium]
Where:
  anterograde IFT regulators of Hh = any of IFT172, IFT88, IFT52
PMID: 20154143, 19000668, 16254602, 14603322, 20067783, 20395968, 16229832, 21209331, 19776033, 24952464, 20956384, 17553904, 16493421, 19767740, 18327258, 16311594, 19877275, 19666503, 19996169, 17027958, 16061793, 15930098

Step 8: GLI3R translocates to the nucleus
Equation: gli3 [cytosol] -> gli3 [nucleoplasm]
PMID: 23719536, 22391300
Follows, from another pathway: GLI3 is partially degraded by the proteasome to yield the GLI3 repressor

Step 9: PTCH1 inhibits accumulation of SMO in the primary cilium in the absence of Hh signal
Equation: SMO dimer [endocytic vesicle membrane] -> SMO dimer [ciliary tip]
Inhibitors (-): PTCH1 [ciliary membrane]
Where:
  SMO dimer = complex of 2 SMO
PMID: 19365551, 17960137, 20395968, 19948480, 24925320, 24302888, 10966113, 23719536, 19906846, 19196978, 12192414, 20207148, 20844016, 21801010, 21695114, 16707575, 20412786, 16339192, 16136078, 22007132, 17641202, 22231273, 19996169, 17200122, 17762891

Genes (sub-pathways included) (67): A0A6I8RSJ7, adcy1, adcy4, adcy5, adcy6, adcy7, adcy8, btrc, csnk1a1, cul1, dnajc27, fuz, gli1, gli2, gli3, gpr161, gsk3b, ift122, ift140, ift172, ift52, ift88, intu, itch, mks1, numb, prkaca, prkar1a, prkar1b, prkar2a, prkar2b, psma1, psma2, psma3, psma4, psma5, psma6, psma7, psmb1, psmb2, psmc1, psmc2, psmc3, psmc4, psmc5, psmc6, psmd1, psmd11, psmd12, psmd13, psmd14, psmd2, psmd3, psmd6, psmd7, psmd8, ptch1, rbx1, rpgrip1l, rps27a, smo, sufu, ttc21b, tulp3, uba52, ubc, wdr19

These steps make up the pathway: Hedgehog 'off' state
Reactome R-XTR-5610787

Parent pathway: Signaling by Hedgehog
Contains the pathways:
- Degradation of GLI1 by the proteasome
- GLI3 is processed to GLI3R by the proteasome

PMID: 20395968, 23719536, 21801010, 21502959